A KEGG organism pathway
Organism: Qipengyuania spongiae (Prokaryotes > Bacteria > Alphaproteobacteria > Qipengyuania)
Genes are placed on KEGG's reference pathway by orthology. The organism may not use every step.

Reaction sequence 1:
1) 3-Phospho-D-glycerate => 3-Phosphonooxypyruvate. 3-Phospho-D-glycerate + NAD+ <=> 3-Phosphonooxypyruvate + NADH + H+ (R01513, EC 1.1.1.95). Catalysed by D-3-phosphoglycerate dehydrogenase / 2-oxoglutarate reductase: serA (L1F33_06095).
2) 3-Phosphonooxypyruvate => O-Phospho-L-serine. O-Phospho-L-serine + 2-Oxoglutarate <=> 3-Phosphonooxypyruvate + L-Glutamate (R04173, EC 2.6.1.52). Catalysed by phosphoserine aminotransferase: L1F33_06090.
3) O-Phospho-L-serine => L-Serine. O-Phospho-L-serine + H2O <=> L-Serine + Orthophosphate (R00582, EC 3.1.3.3). Catalysed by phosphoserine phosphatase: serB (L1F33_10980).

Further reactions:
  Glycine => L-Serine. 5,10-Methylenetetrahydrofolate + Glycine + H2O <=> Tetrahydrofolate + L-Serine (R00945, EC 2.1.2.1). Catalysed by glycine hydroxymethyltransferase: L1F33_11075.
  2-Phospho-D-glycerate <=> Phosphoenolpyruvate. 2-Phospho-D-glycerate <=> Phosphoenolpyruvate + H2O (R00658, EC 4.2.1.11). Catalysed by enolase 1/2/3: eno (L1F33_11160).
  Oxaloacetate => (S)-Malate. (S)-Malate + NAD+ <=> Oxaloacetate + NADH + H+ (R00342, EC 1.1.1.37). Catalysed by malate dehydrogenase: mdh (L1F33_10080).
  Acetate <=> Acetyl-CoA. ATP + Acetate + CoA <=> AMP + Diphosphate + Acetyl-CoA (R00235, EC 6.2.1.1). Catalysed by acetyl-CoA synthetase: acs (L1F33_00210).
  (2R)-3-Sulfolactate => 3-Sulfopyruvate. (2R)-3-Sulfolactate + NAD+ <=> 3-Sulfopyruvate + NADH + H+ (R07136, EC 1.1.1.37). Catalysed by malate dehydrogenase: mdh.
  Glycerone phosphate <=> D-Fructose 1,6-bisphosphate. D-Fructose 1,6-bisphosphate <=> Glycerone phosphate + D-Glyceraldehyde 3-phosphate (R01068, EC 4.1.2.13). Catalysed by fructose-bisphosphate aldolase, class I: L1F33_12445.
  D-Fructose 1,6-bisphosphate => D-Fructose 6-phosphate. D-Fructose 1,6-bisphosphate + H2O <=> D-Fructose 6-phosphate + Orthophosphate (R00762, EC 3.1.3.11). Catalysed by fructose-1,6-bisphosphatase II / sedoheptulose-1,7-bisphosphatase: glpX (L1F33_03865).
  L-Serine => 5,10-Methylenetetrahydromethanopterin. L-Serine + 5,6,7,8-Tetrahydromethanopterin <=> 5,10-Methylenetetrahydromethanopterin + Glycine + H2O (R09099, EC 2.1.2.1). Catalysed by glycine hydroxymethyltransferase: L1F33_11075.
  2-Phospho-D-glycerate <=> 3-Phospho-D-glycerate (R01518, EC 5.4.2.11). Catalysed by 2,3-bisphosphoglycerate-dependent phosphoglycerate mutase: gpmA (L1F33_03700).
  S-(Hydroxymethyl)glutathione => S-Formylglutathione. S-(Hydroxymethyl)glutathione + NAD+ <=> S-Formylglutathione + NADH + H+ (R06983, EC 1.1.1.284). Catalysed by S-(hydroxymethyl)glutathione dehydrogenase / alcohol dehydrogenase: L1F33_01125, L1F33_01385, L1F33_06580.
  S-Formylglutathione => Formate. S-Formylglutathione + H2O <=> Formate + Glutathione (R00527, EC 3.1.2.12). Catalysed by S-formylglutathione hydrolase: fghA (L1F33_01110).

The pathway described above: Methane metabolism - Qipengyuania spongiae
KEGG pathway qsp00680
Class: Metabolism > Energy metabolism

Modules complete in this genome:
  Serine biosynthesis, glycerate-3P => serine (M00020)
